# Flagellar assembly - Desulfuromonas versatilis
KEGG pathway dve02040
Organism: Desulfuromonas versatilis (Prokaryotes > Bacteria > Thermodesulfobacteriota > Desulfuromonas)
Projected from a reference pathway through KEGG orthologs, so not all of it need apply to this organism.
Class: Cellular Processes > Cell motility

Genes:
- DESUT3_37080: hypothetical protein [K02408]
- fliF (DESUT3_37070): flagellar M-ring protein [K02409]
- fliG (DESUT3_37060): flagellar motor switch protein FliG [K02410]
- DESUT3_37050: hypothetical protein [K02411]
- fliI (DESUT3_37040): flagellum-specific ATP synthase FliI [K02412; EC 7.4.2.8]
- DESUT3_37030: hypothetical protein [K02413]
- DESUT3_37010: hypothetical protein [K02414]
- DESUT3_36950: hypothetical protein [K02415]
- fliM (DESUT3_36940): flagellar motor switch protein FliM [K02416]
- DESUT3_36930: hypothetical protein [K02417]
- DESUT3_36920: hypothetical protein [K02418]
- fliP (DESUT3_36910): flagellar biosynthetic protein FliP [K02419]
- fliQ (DESUT3_36900): flagellar biosynthetic protein FliQ [K02420]
- fliR (DESUT3_36890): flagellar biosynthetic protein FliR [K02421]
- flhA (DESUT3_36870): flagellar biosynthesis protein FlhA [K02400]
- flhB (DESUT3_36880): flagellar biosynthetic protein FlhB [K02401]
- DESUT3_36800: hypothetical protein [K02386]
- flgB (DESUT3_37100): flagellar basal body rod protein FlgB [K02387]
- flgC (DESUT3_37090): flagellar basal-body rod protein FlgC [K02388]
- flgD (DESUT3_37000): basal-body rod modification protein FlgD [K02389]
- flgE (DESUT3_36980): flagellar hook protein FlgE [K02390]
- flgF (DESUT3_36820): flagellar basal-body rod protein FlgF [K02391]
- flgG (DESUT3_36810): flagellar basal-body rod protein FlgG [K02392]
- flgH (DESUT3_36790): flagellar L-ring protein [K02393]
- flgI (DESUT3_36780): flagellar P-ring protein [K02394]
- flgK (DESUT3_36740): flagellar hook-associated protein 1 [K02396]
- flgL (DESUT3_36730): flagellar hook-associated protein 3 [K02397]
- fliC (DESUT3_36700): flagellin [K02406]
- fliD (DESUT3_36680): flagellar hook-associated protein 2 [K02407]
- fliS (DESUT3_36670): flagellar protein FliS [K02422]
- motA-1 (DESUT3_36970): chemotaxis protein MotA [K02556]
- ytxE (DESUT3_36960): hypothetical protein [K02557]
- DESUT3_15740: chemotaxis protein MotB [K02557]
- DESUT3_36760: hypothetical protein [K02398]
- rpoD (DESUT3_35620): RNA polymerase sigma factor RpoD [K03086]
- rpoS (DESUT3_21650): RNA polymerase sigma-38 factor, stationary phase [K03086]
- rpoN (DESUT3_25570): RNA polymerase sigma-54 factor [K03092]
- fliA (DESUT3_36840): DNA-directed RNA polymerase sigma-70 factor [K02405]
